L-arginine degradation via ADI pathway in Acrocarpospora corrugata

Class: Amino-acid degradation. Proteins placed by automatic annotation (unreviewed entries).

Sub-pathway: carbamoyl phosphate from L-arginine
Step 1 of 2: arginine deiminase (EC 3.5.3.6). Genes: arcA (Acor_10120, A0A5M3VRX1)
  L-arginine + H2O = L-citrulline + NH4(+) [RHEA:19597]
